Glycine, serine and threonine metabolism - Marivirga arenosa
KEGG pathway marp00260
Organism: Marivirga arenosa (Prokaryotes > Bacteria > Bacteroidota > Marivirga)
The steps and any description are KEGG's general ones. This genome's genes are matched to them by orthology.
Only part of this genome's gene assignments is listed here.
Class: Metabolism > Amino acid metabolism

Serine is derived from 3-phospho-D-glycerate, an intermediate of glycolysis, and glycine is derived from serine. Threonine is an essential amino acid, which animals cannot synthesize. In bacteria and plants, threonine is derived from aspartate.

## Glycine cleavage system (module M00621, complete in this genome)
Step 1: Glycine + Lipoylprotein <=> [Protein]-S8-aminomethyldihydrolipoyllysine + CO2 (R03425, EC 1.4.4.2). Catalysed by glycine cleavage system P protein (glycine dehydrogenase): gcvP (QYS47_10375).
Step 2: [Protein]-S8-aminomethyldihydrolipoyllysine + Tetrahydrofolate <=> Dihydrolipoylprotein + 5,10-Methylenetetrahydrofolate + Ammonia (R04125, EC 2.1.2.10). Catalysed by glycine cleavage system T protein (aminomethyltransferase): gcvT (QYS47_34390).
Step 3: Dihydrolipoylprotein => Lipoylprotein. Dihydrolipoylprotein + NAD+ <=> Lipoylprotein + NADH + H+ (R03815, EC 1.8.1.4). Catalysed by dihydrolipoyl dehydrogenase: lpdA (QYS47_19995).
Step 4: From the substrate of step 2: Glycine + Tetrahydrofolate => Ammonia + 5,10-Methylenetetrahydrofolate. Glycine + Tetrahydrofolate + NAD+ <=> 5,10-Methylenetetrahydrofolate + Ammonia + CO2 + NADH + H+ (R01221, EC 1.4.1.27). Catalysed by glycine cleavage system P protein (glycine dehydrogenase): gcvP; dihydrolipoyl dehydrogenase: lpdA; glycine cleavage system T protein (aminomethyltransferase): gcvT; glycine cleavage system H protein: gcvH (QYS47_20185).

## Further reactions
* Glycine <=> L-Serine. 5,10-Methylenetetrahydrofolate + Glycine + H2O <=> Tetrahydrofolate + L-Serine (R00945, EC 2.1.2.1). Catalysed by glycine hydroxymethyltransferase: glyA (QYS47_18285).
* L-Serine => Pyruvate. L-Serine <=> Pyruvate + Ammonia (R00220, EC 4.3.1.17). Catalysed by L-serine dehydratase: sdaAB (QYS47_02790), sdaAA (QYS47_10255).
* L-Serine => Phosphatidylserine. CDP-diacylglycerol + L-Serine <=> CMP + Phosphatidylserine (R01800, EC 2.7.8.8). Catalysed by CDP-diacylglycerol---serine O-phosphatidyltransferase: pssA (QYS47_09130).
* L-Serine => L-Tryptophan. L-Serine + Indoleglycerol phosphate <=> L-Tryptophan + D-Glyceraldehyde 3-phosphate + H2O (R02722, EC 4.2.1.20). Catalysed by tryptophan synthase alpha chain: trpA (QYS47_06565).
* 2-Phospho-D-glycerate <=> 3-Phospho-D-glycerate (R01518, EC 5.4.2.12). Catalysed by 2,3-bisphosphoglycerate-independent phosphoglycerate mutase: gpmI (QYS47_13050).

## Modules complete in this genome
* Glycine cleavage system (M00621)
